IMP biosynthesis via de novo pathway in Mycobacterium tuberculosis CDC1551

Class: Purine metabolism. Proteins placed by automatic annotation (unreviewed entries).

Sub-pathway: 5-amino-1-(5-phospho-D-ribosyl)imidazole from N(2)-formyl-N(1)-(5-phospho-D-ribosyl)glycinamide
Step 1 of 2: phosphoribosylformylglycinamidine synthase (EC 6.3.5.3). Genes: purS (MT0812, Q8VKE0)
  N(2)-formyl-N(1)-(5-phospho-beta-D-ribosyl)glycinamide + L-glutamine + ATP + H2O = 2-formamido-N(1)-(5-O-phospho-beta-D-ribosyl)acetamidine + L-glutamate + ADP + phosphate + H(+) [RHEA:17129]
Step 2 of 2: phosphoribosylformylglycinamidine cyclo-ligase (EC 6.3.3.1). Genes: purM (MT0830, O53823)
  2-formamido-N(1)-(5-O-phospho-beta-D-ribosyl)acetamidine + ATP = 5-amino-1-(5-phospho-beta-D-ribosyl)imidazole + ADP + phosphate + H(+) [RHEA:23032]

Sub-pathway: 5-amino-1-(5-phospho-D-ribosyl)imidazole-4-carboxamide from 5-amino-1-(5-phospho-D-ribosyl)imidazole-4-carboxylate
Step 2 of 2: adenylosuccinate lyase (EC 4.3.2.2). Genes: purB (MT0801, P71832)
  N(6)-(1,2-dicarboxyethyl)-AMP = fumarate + AMP [RHEA:16853]
  (2S)-2-[5-amino-1-(5-phospho-beta-D-ribosyl)imidazole-4-carboxamido]succinate = 5-amino-1-(5-phospho-beta-D-ribosyl)imidazole-4-carboxamide + fumarate [RHEA:23920]
